Organism: Cicer arietinum
Source: PlantRegMap
Method: promoter motif matches that lie in conserved elements or pass the FunTFBS conservation filter

Targets with a functional binding site (FunTFBS) (31):
LOC101495307, LOC101495326, LOC101500900, LOC101488959, LOC101505238, LOC105851162, LOC101496613, LOC101499095, LOC101494076, LOC101511339, LOC101507652, LOC101491153, LOC101498132, LOC101506738, LOC101502514, TRNAI-AAU, LOC101494334, LOC101513547, LOC101514678, LOC101501031, LOC101500302, LOC101503310, LOC101488363, LOC101503023, LOC101501054,
LOC101515022, LOC101494487, LOC105852615, LOC101507647, LOC101499040, LOC101502366

Targets with a motif in a conserved element (162):
LOC101509590, LOC101512709, LOC101495881, LOC101514657, LOC105852280, LOC101515715, LOC101506535, TRNAS-AGA, LOC101500386, LOC101504455, LOC105851647, LOC101495600, LOC101506215, LOC101515708, LOC101488854, LOC105851526, LOC101506818, LOC101500469, LOC101511502, LOC101510721, LOC105851079, LOC101504600, LOC101492444, LOC101512134, LOC101500005,
LOC101507023, LOC101511625, LOC105852666, LOC101499806, LOC101502896, LOC101513647, LOC101497238, LOC101508791, LOC105852994, LOC101501295, LOC101510814, LOC101510659, LOC105852839, LOC101513189, LOC101490528, LOC101513277, LOC101498490, LOC101505349, LOC101493419, LOC101506059, LOC101491677, LOC105851218, LOC101501207, LOC101497498, CDPK1,
LOC101506694, LOC101505207, LOC101499364, LOC101504950, LOC101511257, LOC101497888, LOC101515709, LOC101501581, LOC101496978, LOC101500515, LOC101496094, LOC101510211, LOC101490765, LOC101515789, LOC101497789, LOC101510114, LOC101505699, LOC101497487, LOC101493491, LOC105851518, LOC101494794, LOC101510663, LOC101495670, LOC101511499, LOC101506248,
LOC101502637, TRNAR-CCU, LOC105851250, LOC105852837, LOC101500792, LOC101492550, LOC101509337, LOC105851520, LOC101495212, LOC101498921, LOC101493056, LOC101510771, LOC101494003, LOC101503746, LOC101491227, LOC101501493, trnI-GAU, LOC101512743, LOC101509739, LOC105852854, LOC101509325, LOC101490252, LOC101507941, psaI, LOC105851262,
LOC101508131, LOC101492649, LOC101498314, LOC101495599, LOC101499426, LOC101493037, LOC101494824, LOC101508867, LOC101504196, TRNAN-GUU, LOC101491399, LOC101500271, TRNAE-CUC, LOC101500379, LOC101492573, LOC101492419, LOC101510831, LOC101491851, LOC101492352, LOC101508093, LOC101491655, LOC101505679, LOC101494293, LOC101514768, LOC101489911,
TRNAC-GCA, LOC101509338, LOC101509045, LOC101499782, LOC101500329, LOC101513621, LOC101492947, LOC101491023, LOC101515653, LOC105851637, LOC101513526, LOC101509249, LOC101510051, LOC101502503, LOC101509536, LOC101493057, LOC101507438, LOC101492165, LOC101488965, LOC101500455, LOC101494728, LOC105851833, LOC101504701, LOC101501834, LOC101513890,
LOC101512075, LOC101513296, LOC105852014, LOC101504389, LOC105852838, LOC101507748, LOC101492145, TRNAT-CGU, LOC101509095, LOC101500811, LOC101497045, LOC101492358

Regulon: LOC101502617 targets
